Pathway: Steroid biosynthesis - Skermania pinensis
KEGG pathway spin00100
Organism: Skermania pinensis (Prokaryotes > Bacteria > Actinomycetota > Skermania)
Genes are placed on KEGG's reference pathway by orthology. The organism may not use every step.
Class: Metabolism > Lipid metabolism

Reactions:
- Obtusifoliol => 4alpha-Methyl-5alpha-ergosta-8,14,24(28)-trien-3beta-ol. Obtusifoliol + 3 [Reduced NADPH---hemoprotein reductase] + 3 Oxygen <=> 4alpha-Methyl-5alpha-ergosta-8,14,24(28)-trien-3beta-ol + Formate + 3 [Oxidized NADPH---hemoprotein reductase] + 4 H2O (R05731, EC 1.14.14.154). Catalysed by sterol 14alpha-demethylase: KV203_10825.
- Lanosterol => 4,4-Dimethyl-5alpha-cholesta-8,14,24-trien-3beta-ol. Lanosterol + 3 [Reduced NADPH---hemoprotein reductase] + 3 Oxygen <=> 4,4-Dimethyl-5alpha-cholesta-8,14,24-trien-3beta-ol + Formate + 3 [Oxidized NADPH---hemoprotein reductase] + 4 H2O (R05640, EC 1.14.14.154). Catalysed by sterol 14alpha-demethylase: KV203_10825.
- Lanosterol => 4,4-Dimethyl-5alpha-cholesta-8,14,24-trien-3beta-ol. Lanosterol + 6 Reduced ferredoxin + 6 H+ + 3 Oxygen <=> 4,4-Dimethyl-5alpha-cholesta-8,14,24-trien-3beta-ol + Formate + 6 Oxidized ferredoxin + 4 H2O (R12323, EC 1.14.15.36). Catalysed by sterol 14alpha-demethylase: KV203_10825.
